Organism: Aquipseudomonas ullengensis. Proteins placed by automatic annotation (unreviewed entries).

Sub-pathway: 2-oxobutanoate from L-threonine
Step 1 of 1: threonine ammonia-lyase (EC 4.3.1.19). Genes: ilvA (H3H51_18160, A0A7W4QFR9)
  L-threonine = 2-oxobutanoate + NH4(+) [RHEA:22108]

Sub-pathway: L-isoleucine from 2-oxobutanoate
Step 1 of 4: acetolactate synthase (EC 2.2.1.6). Genes: H3H51_20655 (A0A7W4LQF5), ilvN (H3H51_20650, A0A7W4LQG9)
  2 pyruvate + H(+) = (2S)-2-acetolactate + CO2 [RHEA:25249]
Step 2 of 4: ketol-acid reductoisomerase (NADP(+)) (EC 1.1.1.86); ketol-acid reductoisomerase [NAD(P)(+)] (EC 1.1.1.383). Genes: ilvC (H3H51_20645, A0A7W4LQS8)
  (2R)-2,3-dihydroxy-3-methylbutanoate + NADP(+) = (2S)-2-acetolactate + NADPH + H(+) [RHEA:22068]
  (2R,3R)-2,3-dihydroxy-3-methylpentanoate + NADP(+) = (S)-2-ethyl-2-hydroxy-3-oxobutanoate + NADPH + H(+) [RHEA:13493]
Step 3 of 4: dihydroxy-acid dehydratase (EC 4.2.1.9). Genes: ilvD (H3H51_17940, A0A7W4LPF4)
  (2R)-2,3-dihydroxy-3-methylbutanoate = 3-methyl-2-oxobutanoate + H2O [RHEA:24809]
  (2R,3R)-2,3-dihydroxy-3-methylpentanoate = (S)-3-methyl-2-oxopentanoate + H2O [RHEA:27694]
Step 4 of 4: branched-chain-amino-acid transaminase (EC 2.6.1.42). Genes: ilvE (H3H51_01960, A0A7W4LIE9)
  L-isoleucine + 2-oxoglutarate = (S)-3-methyl-2-oxopentanoate + L-glutamate [RHEA:24801]
  L-leucine + 2-oxoglutarate = 4-methyl-2-oxopentanoate + L-glutamate [RHEA:18321]
  L-valine + 2-oxoglutarate = 3-methyl-2-oxobutanoate + L-glutamate [RHEA:24813]

Pathway: L-isoleucine biosynthesis (amino-acid biosynthesis) in Aquipseudomonas ullengensis.
